Chromatin organisation > post-translational histone modification > histone deacetylation > HD1 histone deacetylase family > class-I histone deacetylase activities > HDA9-PWR deacetylation complex > component HOS15
Aquilegia oxysepala, MapMan bin assignment (PLAZA 5.0)

Identifier: 12.3.2.1.1.1.3
Parent bin: Chromatin organisation > post-translational histone modification > histone deacetylation > HD1 histone deacetylase family > class-I histone deacetylase activities > HDA9-PWR deacetylation complex

Genes assigned to this bin (1):
- Aqoxy5G01132
